CTP biosynthesis via de novo pathway in Fischerella major NIES-592

Class: Pyrimidine metabolism. Proteins placed by automatic annotation (unreviewed entries).

Sub-pathway: UDP from UMP (UMPK route)
Step 1 of 1: UMP kinase (EC 2.7.4.22). Genes: pyrH (NIES592_02375, A0A1U7H5F3)
  UMP + ATP = UDP + ADP [RHEA:24400]

Sub-pathway: CTP from UDP
Step 2 of 2: CTP synthase (glutamine hydrolyzing) (EC 6.3.4.2). Genes: pyrG (NIES592_01300, A0A1U7H4X2)
  UTP + L-glutamine + ATP + H2O = CTP + L-glutamate + ADP + phosphate + 2 H(+) [RHEA:26426]
  L-glutamine + H2O = L-glutamate + NH4(+) [RHEA:15889]
  UTP + NH4(+) + ATP = CTP + ADP + phosphate + 2 H(+) [RHEA:16597]
